N-acetylmuramate degradation in Lentzea waywayandensis

Class: Amino-sugar metabolism. Proteins placed by automatic annotation (unreviewed entries).

Member: N-acetylmuramic acid 6-phosphate etherase (EC 4.2.1.126). Genes: murQ (SAMN04488564_104224, A0A1I6EE14)
  N-acetyl-D-muramate 6-phosphate + H2O = N-acetyl-D-glucosamine 6-phosphate + (R)-lactate [RHEA:26410]
